Glutathione metabolism in Pontibacter ummariensis

Class: Sulfur metabolism. Proteins placed by automatic annotation (unreviewed entries).

Member: glutathione gamma-glutamate hydrolase (EC 3.4.19.13); gamma-glutamyltransferase (EC 2.3.2.2). Genes: SAMN06296052_110100 (A0A239G7P9), SAMN06296052_11594 (A0A239I1Y6)
  an S-substituted glutathione + H2O = an S-substituted L-cysteinylglycine + L-glutamate [RHEA:59468]
  glutathione + H2O = L-cysteinylglycine + L-glutamate [RHEA:28807]
  an N-terminal (5-L-glutamyl)-[peptide] + an alpha-amino acid = 5-L-glutamyl amino acid + an N-terminal L-alpha-aminoacyl-[peptide] [RHEA:23904]
